# inflammatory bowel disease 17

Organism: Mus musculus
Source: Rat Genome Database disease ontology annotations
Evidence codes: ISO sequence orthology

An inflammatory bowel disease that has material basis in variation in the IL23R gene on chromosome 1p31.3.

Genes annotated directly (1):
- Il23r (interleukin 23 receptor): ISO from CTD; ISO from OMIM

Identifier: DOID:0110883
Synonyms: IBD17
Parent terms: is a monogenic disease; is a inflammatory bowel disease
